# Naphthalene degradation - Lentilactobacillus terminaliae
KEGG pathway ltm00626
Organism: Lentilactobacillus terminaliae (Prokaryotes > Bacteria > Bacilli > Lentilactobacillus)
The steps and any description are KEGG's general ones. This genome's genes are matched to them by orthology.
Only part of this genome's gene assignments is listed here.
Class: Metabolism > Xenobiotics biodegradation and metabolism

[Reactions]
  1-Hydroxymethylnaphthalene => 1-Naphthaldehyde. 1-Hydroxymethylnaphthalene + NAD+ <=> 1-Naphthaldehyde + NADH + H+ (R06917, EC 1.1.1.1). Catalysed by acetaldehyde dehydrogenase / alcohol dehydrogenase: adhE (O0236_009990); alcohol dehydrogenase, propanol-preferring: adhP (O0236_004755).
  (2-Naphthyl)methanol => 2-Naphthaldehyde. (2-Naphthyl)methanol + NAD+ <=> 2-Naphthaldehyde + NADH + H+ (R06927, EC 1.1.1.1). Catalysed by acetaldehyde dehydrogenase / alcohol dehydrogenase: adhE; alcohol dehydrogenase, propanol-preferring: adhP.
